Organism: Niveispirillum cyanobacteriorum TH16, genome GCF_002868735.1 (Alphaproteobacteria); 11 of 12 orthologous groups of one pathway present.

- MetL1, Aspartate kinase (COG0527; EC 2.7.2.4): C0V82_RS11820 (WP_102112518.1, 411 aa), C0V82_RS13065 (WP_102112678.1, 481 aa)
- Asd, Aspartate-semialdehyde dehydrogenase (COG0136; EC 1.2.1.11): C0V82_RS00455 (WP_102110655.1, 350 aa), C0V82_RS07030 (WP_102111712.1, 342 aa)
- DapA, 4-hydroxy-tetrahydrodipicolinate synthase (COG0329; EC 4.3.3.7): C0V82_RS05775 (WP_102111508.1, 290 aa), C0V82_RS23380 (WP_102114832.1, 295 aa), C0V82_RS25900 (WP_102115343.1, 298 aa)
- DapB, 4-hydroxy-tetrahydrodipicolinate reductase (COG0289; EC 1.17.1.8): C0V82_RS09580 (WP_102112144.1, 265 aa)
- DapD, Tetrahydrodipicolinate N-succinyltransferase (COG2171; EC 2.3.1.117): C0V82_RS11025 (WP_102112389.1, 281 aa)
- AbgB, N-acetyldiaminopimelate deacetylase (COG1473; EC 3.5.1.47): C0V82_RS01040 (WP_102110743.1, 393 aa), C0V82_RS14755 (WP_199772427.1, 448 aa), C0V82_RS14760 (WP_102112961.1, 437 aa), C0V82_RS14765 (WP_102112962.1, 442 aa), C0V82_RS21130 (WP_102114335.1, 388 aa)
- DapF, Diaminopimelate epimerase (COG0253; EC 5.1.1.7): C0V82_RS06470 (WP_245924184.1, 273 aa)
- LysA, Diaminopimelate decarboxylase (COG0019; EC 4.1.1.20): C0V82_RS00060 (WP_102110588.1, 427 aa), C0V82_RS09525 (WP_102113347.1, 375 aa), C0V82_RS14725 (WP_102112956.1, 417 aa)
- ARO8, 2-aminoadipate aminotransferase (COG1167; EC 2.6.1.39): C0V82_RS01015 (WP_158659640.1, 509 aa), C0V82_RS06240 (WP_158659765.1, 473 aa), C0V82_RS20315 (WP_102114198.1, 486 aa), C0V82_RS21760 (WP_102114563.1, 458 aa)
- LysX, LysW-2-aminoadipate ligase (COG0189; EC 6.3.2.43): C0V82_RS11985 (WP_102112546.1, 316 aa)
- Saccharopine reductase, EC 1.5.1.10 (COG1748): C0V82_RS23715 (WP_102114888.1, 356 aa)
Not found in this genome: Lys2b (COG3320)

Pathway or system: Lysine biosynthesis.
